Organism: Marinobacter adhaerens. Proteins placed by automatic annotation (unreviewed entries).

Sub-pathway: dimethylallyl diphosphate from (2E)-4-hydroxy-3-methylbutenyl diphosphate
Step 1 of 1: 4-hydroxy-3-methylbut-2-enyl diphosphate reductase (EC 1.17.7.4). Genes: ispH (HLV39_14155, A0A851HY58)
  dimethylallyl diphosphate + 2 oxidized [2Fe-2S]-[ferredoxin] + H2O = (2E)-4-hydroxy-3-methylbut-2-enyl diphosphate + 2 reduced [2Fe-2S]-[ferredoxin] + 2 H(+) [RHEA:24825]
  isopentenyl diphosphate + 2 oxidized [2Fe-2S]-[ferredoxin] + H2O = (2E)-4-hydroxy-3-methylbut-2-enyl diphosphate + 2 reduced [2Fe-2S]-[ferredoxin] + 2 H(+) [RHEA:24488]

Pathway: dimethylallyl diphosphate biosynthesis (isoprenoid biosynthesis) in Marinobacter adhaerens.
